CDP-diacylglycerol biosynthesis in Phlebiopsis gigantea 11061_1 CR5-6

Class: Phospholipid metabolism. Proteins placed by automatic annotation (unreviewed entries).

Sub-pathway: CDP-diacylglycerol from sn-glycerol 3-phosphate
Step 3 of 3: phosphatidate cytidylyltransferase (EC 2.7.7.41). Genes: PHLGIDRAFT_435854 (A0A0C3SAF4)
  a 1,2-diacyl-sn-glycero-3-phosphate + CTP + H(+) = a CDP-1,2-diacyl-sn-glycerol + diphosphate [RHEA:16229]

Not placed at a step:
Other members. Genes: PHLGIDRAFT_88717 (A0A0C3SBM8)
